EMBL GEMs Pseudooceanicola nanhaiensis DSM 18065: Sulfur metabolism
Organism: Pseudooceanicola nanhaiensis DSM 18065
4 reactions and 4 genes.
The model file names no subsystems; reactions are grouped by the subsystem or pathway that their identifiers have in BiGG, VMH, KEGG or MetaCyc, so a group may be only a fragment of its pathway.

- Aminoacetaldehyde + H2O + Nicotinamide adenine dinucleotide -> Glycine + 2 H+ + Nicotinamide adenine dinucleotide - reduced in the cytosol. Aminoacetaldehyde oxidation, encoded by Q344_RS0111035 [WP_028286749_1].
- Adenosine 5'-phosphosulfate + Reduced thioredoxin -> AMP + 2 H+ + Sulfite + Oxidized thioredoxin in the cytosol. Adenosine 5'-phosphosulfate reductase; (EC 1.8.4.10), encoded by Q344_RS0119460 [WP_051630882_1].
- 5 H+ + 3 Nicotinamide adenine dinucleotide phosphate - reduced + Sulfite -> 3 H2O + Hydrogen sulfide + 3 Nicotinamide adenine dinucleotide phosphate in the cytosol. Sulfite reductase (NADPH2) (EC 1.8.1.2), encoded by Q344_RS0119465 [WP_028288250_1] and Q344_RS0121655 [WP_028288619_1].
- 2 Reduced glutathione + Thiosulfate <-> Oxidized glutathione + Hydrogen sulfide + Sulfite in the cytosol. Thiosulfate Reductase (EC 2.8.1.3), no gene assigned.

Genes: Q344_RS0111035, Q344_RS0119460, Q344_RS0119465, Q344_RS0121655